Organism: Casuarius casuarius. Proteins placed by automatic annotation (unreviewed entries).

Sub-pathway: UMP from uridine
Step 1 of 1: uridine/cytidine kinase (EC 2.7.1.48). Genes: Uck2 (CASCAS_R10223, A0A7K8N821), Uckl1_1 (CASCAS_R01580, A0A7K8NXE4)
  uridine + ATP = UMP + ADP + H(+) [RHEA:16825]
  cytidine + ATP = CMP + ADP + H(+) [RHEA:24674]
Step 1 of 1: uridine/cytidine kinase (EC 2.7.1.48). Genes: Uck1 (CASCAS_R06089, A0A7K8MZ52), Uckl1_0 (CASCAS_R08286, A0A7K8NHM1)
  cytidine + ATP = CMP + ADP + H(+) [RHEA:24674]
  uridine + ATP = UMP + ADP + H(+) [RHEA:16825]

Sub-pathway: uracil from uridine (phosphorylase route)
Step 1 of 1: uridine phosphorylase (EC 2.4.2.3); pyrimidine-nucleoside phosphorylase (EC 2.4.2.2). Genes: Upp1 (CASCAS_R02822, A0A7K8NN41)
  uridine + phosphate = alpha-D-ribose 1-phosphate + uracil [RHEA:24388]

Pathway: UMP biosynthesis via salvage pathway (pyrimidine metabolism) in Casuarius casuarius.
